Organism: Vibrio eleionomae. Proteins placed by automatic annotation (unreviewed entries).

Sub-pathway: CMP-3-deoxy-D-manno-octulosonate from 3-deoxy-D-manno-octulosonate and CTP
Step 1 of 1: 3-deoxy-manno-octulosonate cytidylyltransferase (EC 2.7.7.38). Genes: kdsB (F9817_06255, A0A7X4LIZ3), kdsB (F9817_22460, A0A7X4LPR9)
  3-deoxy-alpha-D-manno-oct-2-ulosonate + CTP = CMP-3-deoxy-beta-D-manno-octulosonate + diphosphate [RHEA:23448]

Pathway: CMP-3-deoxy-D-manno-octulosonate biosynthesis (nucleotide-sugar biosynthesis) in Vibrio eleionomae.
